Organism: Thermococcus kodakarensis KOD1, genome GCF_000009965.1 (Euryarchaeota); 5 of 5 orthologous groups of one pathway present.

- GcvP1, Glycine cleavage system protein P (pyridoxal-binding), N-terminal domain (COG0403; EC 1.4.4.2): TK_RS06850 (WP_011250331.1, 451 aa)
- GcvP2, Glycine cleavage system protein P (pyridoxal-binding), C-terminal domain (COG1003; EC 1.4.4.2): TK_RS06845 (WP_011250330.1, 502 aa)
- GcvT, Glycine cleavage system protein T (aminomethyltransferase) (COG0404; EC 2.1.2.10): TK_RS10200 (WP_011250985.1, 398 aa)
- GcvH, Glycine cleavage system protein H (lipoate-binding) (COG0509): TK_RS00735 (WP_011249105.1, 134 aa)
- Lpd, Dihydrolipoyl dehydrogenase (COG1249; EC 1.8.1.4): TK_RS00575 (WP_011249071.1, 492 aa), TK_RS06910 (WP_232500642.1, 421 aa), TK_RS07380 (WP_011250432.1, 447 aa)

Pathway or system: Glycine cleavage.
